Organism: Flavobacterium psychrophilum JIP02/86. Proteins placed by automatic annotation (unreviewed entries).

Sub-pathway: protoheme from protoporphyrin-IX
Step 1 of 1: protoporphyrin ferrochelatase (EC 4.98.1.1); coproporphyrin ferrochelatase (EC 4.99.1.9). Genes: hemH (FP0046, A6GVP3)
  heme b + 2 H(+) = protoporphyrin IX + Fe(2+) [RHEA:22584]
  Fe-coproporphyrin III + 2 H(+) = coproporphyrin III + Fe(2+) [RHEA:49572]

Pathway: protoheme biosynthesis (porphyrin-containing compound metabolism) in Flavobacterium psychrophilum JIP02/86.
